NAD biosynthesis in Iocasia fonsfrigidae NS-1

Genome GCF_017751145.1 (Clostridia); 4 of 9 orthologous groups present.

- PncB, Nicotinate phosphoribosyltransferase (COG1488; EC 6.3.4.21): GM661_RS12210 (WP_230867082.1, 480 aa)
- NadD, Nicotinate mononucleotide adenylyltransferase (COG1057; EC 2.7.7.18): GM661_RS06490 (WP_230869283.1, 199 aa)
- NadE, NAD+ synthase (COG0171; EC 6.3.1.5): GM661_RS03945 (WP_230868835.1, 552 aa)
- PncC, Nicotinamide mononucleotide deamidase (COG1546; EC 3.5.1.42): GM661_RS10285 (WP_230866782.1, 414 aa)
Not found in this genome: NadB (COG0029), NadA (COG0379), NadC (COG0157), NadR (COG1056), NadR3 (COG3172)
